Organism: Amnibacterium kyonggiense. Proteins placed by automatic annotation (unreviewed entries).

Sub-pathway: AMP from IMP
Step 1 of 2: adenylosuccinate synthase (EC 6.3.4.4). Genes: purA (CLV52_0479, A0A4R7FQC0)
  IMP + L-aspartate + GTP = N(6)-(1,2-dicarboxyethyl)-AMP + GDP + phosphate + 2 H(+) [RHEA:15753]

Pathway: AMP biosynthesis via de novo pathway (purine metabolism) in Amnibacterium kyonggiense.
